A KEGG organism pathway
Organism: Mycoplasmopsis pulmonis (Prokaryotes > Bacteria > Mycoplasmatota > Mycoplasmopsis)
The steps and any description are KEGG's general ones. This genome's genes are matched to them by orthology.

[Reactions]
* Propanoyl phosphate <=> Propanoyl-CoA. Propanoyl-CoA + Orthophosphate <=> Propanoyl phosphate + CoA (R00921, EC 2.3.1.8). Catalysed by phosphate acetyltransferase: MYPU_2370.
* Enzyme N6-(dihydrolipoyl)lysine => Enzyme N6-(lipoyl)lysine. Enzyme N6-(dihydrolipoyl)lysine + NAD+ <=> Enzyme N6-(lipoyl)lysine + NADH + H+ (R07618, EC 1.8.1.4). Catalysed by dihydrolipoyl dehydrogenase: MYPU_0210, MYPU_7610.
* Propanoate <=> Propanoyl phosphate. ATP + Propanoate <=> ADP + Propanoyl phosphate (R01353, EC 2.7.2.1). Catalysed by acetate kinase: MYPU_2380.
* 2-Hydroxybutanoic acid <=> 2-Oxobutanoate. 2-Hydroxybutanoic acid + NAD+ <=> 2-Oxobutanoate + NADH + H+ (R01000, EC 1.1.1.27). Catalysed by L-lactate dehydrogenase: MYPU_7590.

Name of this pathway: Propanoate metabolism - Mycoplasmopsis pulmonis
KEGG pathway mpu00640
Class: Metabolism > Carbohydrate metabolism
